Organism: Pasteurella testudinis DSM 23072. Proteins placed by automatic annotation (unreviewed entries).

Sub-pathway: 1,4-dihydroxy-2-naphthoate from chorismate
Step 1 of 7: isochorismate synthase (EC 5.4.4.2). Genes: menF (SAMN05660772_00018, A0A1W1UAG9)
  chorismate = isochorismate [RHEA:18985]
Step 2 of 7: 2-succinyl-5-enolpyruvyl-6-hydroxy-3-cyclohexene-1-carboxylic-acid synthase (EC 2.2.1.9). Genes: menD (SAMN05660772_00019, A0A1W1UAC2)
  isochorismate + 2-oxoglutarate + H(+) = 5-enolpyruvoyl-6-hydroxy-2-succinyl-cyclohex-3-ene-1-carboxylate + CO2 [RHEA:25593]
Step 3 of 7: 2-succinyl-6-hydroxy-2,4-cyclohexadiene-1-carboxylate synthase (EC 4.2.99.20). Genes: menH (SAMN05660772_00020, A0A1W1UAI4)
  5-enolpyruvoyl-6-hydroxy-2-succinyl-cyclohex-3-ene-1-carboxylate = (1R,6R)-6-hydroxy-2-succinyl-cyclohexa-2,4-diene-1-carboxylate + pyruvate [RHEA:25597]
Step 4 of 7: o-succinylbenzoate synthase (EC 4.2.1.113). Genes: menC (SAMN05660772_00022, A0A1W1UAJ8)
  (1R,6R)-6-hydroxy-2-succinyl-cyclohexa-2,4-diene-1-carboxylate = 2-succinylbenzoate + H2O [RHEA:10196]
Step 6 of 7: 1,4-dihydroxy-2-naphthoyl-CoA synthase (EC 4.1.3.36). Genes: menB (SAMN05660772_00021, A0A1W1UB92)
  2-succinylbenzoyl-CoA + H(+) = 1,4-dihydroxy-2-naphthoyl-CoA + H2O [RHEA:26562]

Pathway: 1,4-dihydroxy-2-naphthoate biosynthesis (quinol/quinone metabolism) in Pasteurella testudinis DSM 23072.
